Energy Metabolism in Roseibacterium elongatum DSM 19469 DFL 43
Subsystem of EMBL GEMs Roseibacterium elongatum DSM 19469 DFL 43, a genome-scale metabolic model of Roseibacterium elongatum DSM 19469 DFL 43. It holds 5 reactions and 2 genes.
The model file names no subsystems; reactions are grouped by the subsystem or pathway that their identifiers have in BiGG, VMH, KEGG or MetaCyc, so a group may be only a fragment of its pathway.

1. Quinon:iron(III) oxidoreductase
   2 Fe3+ [extracellular space] + Ubiquinol [cytosol] => 2 Fe2+ [extracellular space] + 2 H+ [extracellular space] + Ubiquinone [cytosol]

2. NADH dehydrogenase
   3 H+ [cytosol] + Nicotinamide adenine dinucleotide - reduced [cytosol] + Ubiquinone [cytosol] => Nicotinamide adenine dinucleotide [cytosol] + 2 H+ [extracellular space] + Ubiquinol [cytosol]
   Genes: WP_025312025.1

3. Cytochrome-c oxidase (2 protons translocated) periplasm, EC 1.9.3.1
   4 H+ [cytosol] + 0.5 O2 [cytosol] + 2 Ferrocytochrome C [cytosol] => H2O [cytosol] + 2 H+ [periplasm] + 2 Ferricytochrome c [cytosol]

4. Cytochrome b Cytochrome c electron transfer
   Ferrocytochrome c C42H53FeN8O6S2 + Ferricytochrome c <=> Ferricytochrome b + Ferrocytochrome C  (cytosol)
   Genes: WP_038651750.1

5. Cytochrome b Menaquinone oxidoreductase
   Menaquinol 8 [cytosol] + 2 Ferricytochrome b [cytosol] => Menaquinone 8 [cytosol] + 2 H+ [periplasm] + 2 Ferrocytochrome c C42H53FeN8O6S2 [cytosol]